A KEGG organism pathway
Organism: Cannabis sativa (hemp) (Eukaryotes > Plants > Eudicots > Hemp family)
Derived from the reference map by orthology, which does not show that the pathway is active here.

[Reaction sequence 1]
(1) L-Glutamate => 4-Aminobutanoate. L-Glutamate <=> 4-Aminobutanoate + CO2 (R00261, EC 4.1.1.15). Catalysed by glutamate decarboxylase: 115711993, 115712923, 115712924, 115721715, 115722247.
(2) 4-Aminobutanoate <=> Succinate semialdehyde. 4-Aminobutanoate + Pyruvate <=> Succinate semialdehyde + L-Alanine (R10178, EC 2.6.1.96). Catalysed by 4-aminobutyrate---pyruvate transaminase: 115699409, 115700623.
(3) Succinate semialdehyde => Succinate. Succinate semialdehyde + NAD+ + H2O <=> Succinate + NADH + H+ (R00713, EC 1.2.1.24). Catalysed by succinate-semialdehyde dehydrogenase, mitochondrial: 115705451.

[Reaction sequence 2 (genes listed for only part of it)]
(1) Acetyl-CoA <=> Acetoacetyl-CoA. 2 Acetyl-CoA <=> CoA + Acetoacetyl-CoA (R00238, EC 2.3.1.9). Catalysed by acetyl-CoA C-acetyltransferase: 115699135, 115707261.
(2) Acetoacetyl-CoA + Acetyl-CoA => (S)-3-Hydroxy-3-methylglutaryl-CoA. (S)-3-Hydroxy-3-methylglutaryl-CoA + CoA <=> Acetyl-CoA + H2O + Acetoacetyl-CoA (R01978, EC 2.3.3.10). Catalysed by hydroxymethylglutaryl-CoA synthase: 115716237.
(3) (S)-3-Hydroxy-3-methylglutaryl-CoA => Acetoacetate + Acetyl-CoA. (S)-3-Hydroxy-3-methylglutaryl-CoA <=> Acetyl-CoA + Acetoacetate (R01360, EC 4.1.3.4). Catalysed by hydroxymethylglutaryl-CoA lyase: 115700937, 115719519, 133032988.
(4) Acetoacetate <=> (R)-3-Hydroxybutanoate. Reaction R01361. No gene is listed for this step.
(5) From the product of step 3: Acetoacetate => Acetone. Reaction R01366. No gene is listed for this step.

[Further reactions]
Pyruvate => (S)-2-Acetolactate. (S)-2-Acetolactate + CO2 <=> 2 Pyruvate (R00226, EC 2.2.1.6). Catalysed by acetolactate synthase I/II/III large subunit: 115708664; acetolactate synthase I/III small subunit: 115698941, 115718543.
Butanoic acid => Butanoyl-CoA. ATP + Butanoic acid + CoA <=> AMP + Diphosphate + Butanoyl-CoA (R01176, EC 6.2.1.2). Catalysed by acetate/butyrate---CoA ligase: 115724162.
Crotonoyl-CoA <=> (S)-3-Hydroxybutanoyl-CoA. (S)-3-Hydroxybutanoyl-CoA <=> Crotonoyl-CoA + H2O (R03026, EC 4.2.1.17). Catalysed by enoyl-CoA hydratase: 115722320.
(S)-3-Hydroxybutanoyl-CoA <=> Acetoacetyl-CoA. (S)-3-Hydroxybutanoyl-CoA + NADP+ <=> Acetoacetyl-CoA + NADPH + H+ (R01976, EC 1.1.1.157). Catalysed by 3-hydroxybutyryl-CoA dehydrogenase: 115706259.
2-Oxoglutarate => 2-Hydroxyglutarate. 2-Hydroxyglutarate + FAD <=> 2-Oxoglutarate + FADH2 (R03534, EC 1.1.99.2). Catalysed by 2-hydroxyglutarate dehydrogenase: 115724900.
4-Hydroxybutanoic acid <=> Succinate semialdehyde. 4-Hydroxybutanoic acid + NADP+ <=> Succinate semialdehyde + H+ + NADPH (R09281, EC 1.1.1.-). Catalysed by glyoxylate/succinic semialdehyde reductase: 115706986, 115706988.

Name of this pathway: Butanoate metabolism - Cannabis sativa (hemp)
KEGG pathway csav00650
Class: Metabolism > Carbohydrate metabolism

[Modules complete in this genome]
GABA (gamma-Aminobutyrate) shunt (M00027)
